Archaella in Caldisphaera lagunensis DSM 15908

Genome GCF_000317795.1 (Crenarchaeota); 1 of 14 orthologous groups present.

- ArlJ, Archaellum membrane component ArlJ/FlaJ (COG1955): CALAG_RS04375 (WP_015232535.1, 546 aa), CALAG_RS06120 (WP_245529228.1, 272 aa)
Not found in this genome: ArlA (COG1681), ArlH (COG2874), ArlD (COG3351), ArlC (COG3352), ArlF (COG3353), ArlG (COG3354), AbfR1 (COG3355), ArnR (COG4742), ArlK (COG6082), ArlX (COG6090), CheF (COG2469), EarA (COG3373), TbsP (COG6084)
